MapMan bin: Photosynthesis > photophosphorylation > photosystem I > assembly and maintenance > assembly factor (PYG7)
Species: Brachypodium distachyon
Database: MapMan bin assignment (PLAZA 5.0)
Identifier: 1.1.4.3.5
Parent bin: Photosynthesis > photophosphorylation > photosystem I > assembly and maintenance

Genes assigned to this bin (1):
- LOC100827086 (tetratricopeptide repeat domain-containing protein PYG7, chloroplastic)
